EMBL GEMs Thermoanaerobacter uzonensis DSM 18761: Membrane Metabolism
Organism: Thermoanaerobacter uzonensis DSM 18761
9 reactions.
The model file names no subsystems; reactions are grouped by the subsystem or pathway that their identifiers have in BiGG, VMH, KEGG or MetaCyc, so a group may be only a fragment of its pathway.

1. FASm220
   3 H+ + (S)-Methylmalonyl-CoA + 2 Nicotinamide adenine dinucleotide phosphate - reduced + Arachidic acid => CO2 + Coenzyme A + H2O + 2 Nicotinamide adenine dinucleotide phosphate + Methyl behenic acid  (cytosol)

2. FASm240
   3 H+ + (S)-Methylmalonyl-CoA + 2 Nicotinamide adenine dinucleotide phosphate - reduced + Methyl behenic acid => CO2 + Coenzyme A + H2O + 2 Nicotinamide adenine dinucleotide phosphate + Dimethyl lignoceric acid  (cytosol)

3. FASm260
   3 H+ + (S)-Methylmalonyl-CoA + 2 Nicotinamide adenine dinucleotide phosphate - reduced + Dimethyl lignoceric acid => CO2 + Coenzyme A + H2O + 2 Nicotinamide adenine dinucleotide phosphate + Tri-methyl hexacosanoate  (cytosol)

4. FASm280
   3 H+ + (S)-Methylmalonyl-CoA + 2 Nicotinamide adenine dinucleotide phosphate - reduced + Tri-methyl hexacosanoate => CO2 + Coenzyme A + H2O + 2 Nicotinamide adenine dinucleotide phosphate + Tetra-methyl octacosanoate  (cytosol)

5. PDIMAS
   2 H+ + 2 Tetra-methyl octacosanoate + Phthiocerol A => 2 H2O + Phthiocerol dimycocerosate A (Mtb)  (cytosol)

6. PREPTHS
   14 H+ + 2 Malonyl-CoA + 2 (S)-Methylmalonyl-CoA + 10 Nicotinamide adenine dinucleotide phosphate - reduced + Eicosanoyl-ACP (n-C20:0) => 2 CO2 + 4 Coenzyme A + 5 H2O + 10 Nicotinamide adenine dinucleotide phosphate + Phthiocerol precursor bound ACP  (cytosol)

7. PREPHACPH
   H2O + Phthiocerol precursor bound ACP => Acyl carrier protein + H+ + Phthiocerol precursor  (cytosol)

8. PHTHDLS
   H+ + Phthiocerol precursor => CO2 + Phthiodolone  (cytosol)

9. PHTHS
   S-Adenosyl-L-methionine + Nicotinamide adenine dinucleotide phosphate - reduced + Phthiodolone => S-Adenosyl-L-homocysteine + Nicotinamide adenine dinucleotide phosphate + Phthiocerol A  (cytosol)